# Teichoic acid biosynthesis - eko
KEGG pathway eko00552
Organism: eko
The steps and any description are KEGG's general ones. This genome's genes are matched to them by orthology.
Class: Metabolism > Glycan biosynthesis and metabolism

Teichoic acids (TAs) are a class of cell surface glycopolymers found in the cell wall of Gram-positive bacteria. They are anionic polymers consisting of glycerol phosphate (GroP) or ribitol phosphate (RboP) repeat units linked by phosphodiester bonds. There are two types of teichoic acids: wall teichoic acid (WTA), which is attached to peptidoglycan by a disaccharide linkage unit, and lipoteichoic acid (LTA), which is attached to the plasma membrane by the Glc-DAG anchor. The repat units of both WTA and LTA may further be modified by glycosyl residues and/or D-alanine esters, generating structural variations.

Reactions
  di-trans,poly-cis-Undecaprenyl diphosphate => di-trans,poly-cis-Undecaprenyl phosphate. di-trans,poly-cis-Undecaprenyl diphosphate + H2O <=> di-trans,poly-cis-Undecaprenyl phosphate + Orthophosphate (R05627, EC 3.6.1.27). Catalysed by undecaprenyl-diphosphatase: EKO11_0661; undecaprenyl-diphosphatase: EKO11_3044.
  UDP-N-acetyl-D-glucosamine + di-trans,poly-cis-Undecaprenyl phosphate => N-Acetyl-alpha-D-glucosaminyl-diphospho-ditrans,octacis-undecaprenol. UDP-N-acetyl-D-glucosamine + di-trans,poly-cis-Undecaprenyl phosphate <=> N-Acetyl-alpha-D-glucosaminyl-diphospho-ditrans,octacis-undecaprenol + UMP (R12859, EC 2.7.8.33). Catalysed by UDP-GlcNAc:undecaprenyl-phosphate/decaprenyl-phosphate GlcNAc-1-phosphate transferase: EKO11_4572.
